A KEGG organism pathway
Organism: Hoskinsella hominis (Prokaryotes > Bacteria > other Bacillota > Hoskinsella)
Genes are placed on KEGG's reference pathway by orthology. The organism may not use every step.

Reactions
  NADP+ => NADPH. 6-Phospho-D-gluconate + NADP+ <=> D-Ribulose 5-phosphate + CO2 + NADPH + H+ (R01528, EC 1.1.1.44). Catalysed by 6-phosphogluconate dehydrogenase: gndA (H9Q80_09025).
  NADP+ => NADPH. beta-D-Glucose 6-phosphate + NADP+ <=> D-Glucono-1,5-lactone 6-phosphate + NADPH + H+ (R02736, EC 1.1.1.363, 1.1.1.49). Catalysed by glucose-6-phosphate 1-dehydrogenase: zwf (H9Q80_09030).

The pathway described above: Glutathione metabolism - Hoskinsella hominis
KEGG pathway ehn00480
Class: Metabolism > Metabolism of other amino acids
